MapMan bin: Solute transport > carrier-mediated transport > VIT family > metal cation transporter (VIT)
Species: Ceratophyllum demersum
Database: MapMan bin assignment (PLAZA 5.0)
Identifier: 24.2.12.1
Parent bin: Solute transport > carrier-mediated transport > VIT family

Genes assigned to this bin (2):
- CDE05G1112
- CDE05G1216
